Isopentenyl diphosphate biosynthesis via mevalonate pathway in Sporisorium scitamineum

Class: Isoprenoid biosynthesis. Proteins placed by automatic annotation (unreviewed entries).

Sub-pathway: isopentenyl diphosphate from (R)-mevalonate
Step 1 of 3: mevalonate kinase (EC 2.7.1.36). Genes: SSCI22090.1 (A0A0F7S2A6)
  (R)-mevalonate + ATP = (R)-5-phosphomevalonate + ADP + H(+) [RHEA:17065]
Step 3 of 3: diphosphomevalonate decarboxylase (EC 4.1.1.33). Genes: SSCI17460.1 (A0A0F7S673)
  (R)-5-diphosphomevalonate + ATP = isopentenyl diphosphate + ADP + CO2 + phosphate [RHEA:23732]

Not placed at a step:
Other members. Genes: SSCI54140.1 (A0A0F7RWX5)
